Galactose metabolism in Roseibium alexandrii DFL-11

Class: Carbohydrate metabolism. Proteins placed by automatic annotation (unreviewed entries).

Member: UDP-glucose 4-epimerase (EC 5.1.3.2). Genes: SADFL11_2369 (A0A5E8GZZ8)
  UDP-alpha-D-glucose = UDP-alpha-D-galactose [RHEA:22168]
